# Cell wall organisation > hemicellulose > arabinogalactan > biosynthesis > beta-1,3-galactosyltransferase

Organism: Arabidopsis thaliana
Source: MapMan bin assignment (PLAZA 5.0)

Genes assigned to this bin (11):
- AT1G53290 (Galactosyltransferase family protein)
- AT2G26100 (Galactosyltransferase family protein)
- AT1G32930 (Galactosyltransferase family protein)
- AT4G26940 (Galactosyltransferase family protein)
- AT2G32430 (Galactosyltransferase family protein)
- AT1G77810 (Galactosyltransferase family protein)
- DD46 (Galactosyltransferase family protein)
- AT1G11730 (Galactosyltransferase family protein)
- AT1G05170 (Galactosyltransferase family protein)
- AT1G33430 (Galactosyltransferase family protein)
- AT3G14960 (Galactosyltransferase family protein)

Identifier: 21.2.5.1.1
Parent bin: Cell wall organisation > hemicellulose > arabinogalactan > biosynthesis
